# RNA biosynthesis > RNA polymerase III-dependent transcription

Organism: Chenopodium quinoa
Source: MapMan bin assignment (MapMan store resource 546)

RNA biosynthesis > RNA polymerase III-dependent transcription > TATA-box-binding protein (TBP) (4):
- aur62020170-ra
- aur62011411-ra
- aur62016648-ra
- aur62001610-ra

RNA biosynthesis > RNA polymerase III-dependent transcription > transcription factor (TFIIIa) (2):
- aur62018436-ra
- aur62020997-ra

RNA biosynthesis > RNA polymerase III-dependent transcription > TFIIIb transcription factor complex (4):
- aur62028157-ra
- aur62005908-ra
- aur62005990-ra
- aur62028080-ra

RNA biosynthesis > RNA polymerase III-dependent transcription > TFIIIc transcription factor complex (11):
aur62000094-ra, aur62002481-ra, aur62008300-ra, aur62010285-ra, aur62023711-ra, aur62029363-ra, aur62031062-ra, aur62034281-ra, aur62039104-ra, aur62039415-ra, aur62042910-ra

RNA biosynthesis > RNA polymerase III-dependent transcription > TFIIIe transcription factor complex (5):
aur62015967-ra, aur62021173-ra, aur62011796-ra, aur62042888-ra, aur62024643-ra

RNA biosynthesis > RNA polymerase III-dependent transcription > TFIIIf transcription factor heterodimer (8):
aur62002228-ra, aur62008836-ra, aur62012000-ra, aur62015439-ra, aur62025187-ra, aur62025404-ra, aur62025406-ra, aur62028987-ra

RNA biosynthesis > RNA polymerase III-dependent transcription > regulatory protein (MAF1) (2):
aur62014195-ra, aur62041239-ra

RNA biosynthesis > RNA polymerase III-dependent transcription > nascent RNA chaperone (LA) (2):
aur62009326-ra, aur62023013-ra

Identifier: 15.4
Parent bin: RNA biosynthesis
Child terms with annotated genes: RNA biosynthesis > RNA polymerase III-dependent transcription > TATA-box-binding protein (TBP) (4); RNA biosynthesis > RNA polymerase III-dependent transcription > transcription factor (TFIIIa) (2); RNA biosynthesis > RNA polymerase III-dependent transcription > TFIIIb transcription factor complex (4); RNA biosynthesis > RNA polymerase III-dependent transcription > TFIIIc transcription factor complex (11); RNA biosynthesis > RNA polymerase III-dependent transcription > TFIIIe transcription factor complex (5); RNA biosynthesis > RNA polymerase III-dependent transcription > TFIIIf transcription factor heterodimer (8); RNA biosynthesis > RNA polymerase III-dependent transcription > regulatory protein (MAF1) (2); RNA biosynthesis > RNA polymerase III-dependent transcription > nascent RNA chaperone (LA) (2)
